# HSP81-2
Organism: Oryza sativa Japonica Group
Protein name: Heat shock protein 81-2

Receptors in cell-cell communication lists:
C7J409: listed by PlantPhoneDB; from orthologs
Os01g0364100: listed by PlantPhoneDB; from orthologs
Os02g0111600: listed by PlantPhoneDB; from orthologs
Os02g0807800: listed by PlantPhoneDB; from orthologs
Os03g0225700: listed by PlantPhoneDB; from orthologs
Os03g0333200: listed by PlantPhoneDB; from orthologs
Os06g0126250: listed by PlantPhoneDB; from orthologs
Os06g0170100: listed by PlantPhoneDB; from orthologs
Os06g0334300: listed by PlantPhoneDB; from orthologs
Os06g0705200: listed by PlantPhoneDB; from orthologs
Os09g0561600: listed by PlantPhoneDB; from orthologs
Os09g0562600: listed by PlantPhoneDB; from orthologs
Q0DJ78: listed by PlantPhoneDB; from orthologs
Q0J111: listed by PlantPhoneDB; from orthologs
Q0J4N7: listed by PlantPhoneDB; from orthologs
Q0J9H6: listed by PlantPhoneDB; from orthologs
Q5VSC1: listed by PlantPhoneDB; from orthologs
Q5W6V9: listed by PlantPhoneDB; from orthologs
Q5Z8A9: listed by PlantPhoneDB; from orthologs
Q5Z8U0: listed by PlantPhoneDB; from orthologs
Q653C0: listed by PlantPhoneDB; from orthologs
Q653D0: listed by PlantPhoneDB; from orthologs
Q653D1: listed by PlantPhoneDB; from orthologs
Q6K1S9: listed by PlantPhoneDB; from orthologs
Q6K4J3: listed by PlantPhoneDB; from orthologs
Q6Z8Y6: listed by PlantPhoneDB; from orthologs
Q6ZK05: listed by PlantPhoneDB; from orthologs
Q6ZK06: listed by PlantPhoneDB; from orthologs
Q75IR9: listed by PlantPhoneDB; from orthologs
Q7XKV8: listed by PlantPhoneDB; from orthologs
Q7XMP2: listed by PlantPhoneDB; from orthologs
Q7XTT9: listed by PlantPhoneDB; from orthologs
Q84SY9: listed by PlantPhoneDB; from orthologs
Q94EF4: listed by PlantPhoneDB; from orthologs
Q94HA8: listed by PlantPhoneDB; from orthologs